Organism: Streptosporangium sandarakinum. Proteins placed by automatic annotation (unreviewed entries).

Member: trehalose-phosphatase (EC 3.1.3.12). Genes: HDA43_005354 (A0A852V796)
  alpha,alpha-trehalose 6-phosphate + H2O = alpha,alpha-trehalose + phosphate [RHEA:23420]
Other members. Genes: HDA43_001788 (A0A852UTS6), HDA43_004129 (A0A852V2P4)

Pathway: trehalose biosynthesis (glycan biosynthesis) in Streptosporangium sandarakinum.
